Glycolysis in Paeniglutamicibacter Y32M11

Genome GCF_019285735.1 (Actinomycetota); 11 of 18 orthologous groups present.

- Pgi, Glucose-6-phosphate isomerase (COG0166; EC 5.3.1.9): KUF55_RS07570 (WP_218818472.1, 543 aa)
- PfkA, 6-phosphofructokinase, ATP- or PPi-dependent (COG0205; EC 2.7.1.11;EC 2.7.1.90): KUF55_RS12470 (WP_132358726.1, 342 aa)
- RbsK, 6-phosphofructokinase, ribokinase family (COG0524; EC 2.7.1.11): KUF55_RS00190 (WP_218817637.1, 303 aa), KUF55_RS02415 (WP_218817882.1, 323 aa), KUF55_RS02650 (WP_218817902.1, 332 aa), KUF55_RS10900 (WP_255556972.1, 372 aa), KUF55_RS16275 (WP_218817300.1, 303 aa), KUF55_RS16925 (WP_132360377.1, 308 aa)
- Fba, Fructose bisphosphate aldolase, class II (COG0191; EC 4.1.2.13): KUF55_RS00980 (WP_218817716.1, 340 aa), KUF55_RS04515 (WP_218818127.1, 280 aa)
- FbaB, Fructose bisphosphate aldolase, class IA (COG1830; EC 4.1.2.13): KUF55_RS02655 (WP_218817903.1, 307 aa)
- TpiA, Triosephosphate isomerase (COG0149; EC 5.3.1.1): KUF55_RS07535 (WP_132365266.1, 271 aa)
- GapA, Glyceraldehyde-3-phosphate dehydrogenase (COG0057; EC 1.2.1.12): KUF55_RS07525 (WP_132365264.1, 337 aa), KUF55_RS09830 (WP_218816513.1, 486 aa)
- Pgk, 3-phosphoglycerate kinase (COG0126; EC 2.7.2.3): KUF55_RS07530 (WP_218818467.1, 410 aa)
- GpmA, Phosphoglycerate mutase, BPG-dependent (COG0588; EC 5.4.2.11): KUF55_RS02155 (WP_218817864.1, 247 aa)
- Eno, Enolase (COG0148; EC 4.2.1.11): KUF55_RS03730 (WP_132362023.1, 426 aa)
- PykF, Pyruvate kinase (COG0469; EC 2.7.1.40): KUF55_RS07300 (WP_132364968.1, 505 aa)
Not found in this genome: Glk (COG0837), Hxk (COG5026), OxdD (COG2140), Pfk2 (COG4809), Fba1 (COG3588), GpmI (COG0696), ApgM (COG3635)
